Gluconeogenesis in Haloferax sulfurifontis ATCC BAA-897

Class: Carbohydrate biosynthesis. Proteins placed by automatic annotation (unreviewed entries).

Member: pyruvate, water dikinase (EC 2.7.9.2). Genes: C441_11068 (M0I7I9)
  pyruvate + ATP + H2O = phosphoenolpyruvate + AMP + phosphate + 2 H(+) [RHEA:11364]
Member: glucose-6-phosphate isomerase (EC 5.3.1.9). Genes: pgi (C441_16799, M0HZJ0)
  alpha-D-glucose 6-phosphate = beta-D-fructose 6-phosphate [RHEA:11816]
Member: triose-phosphate isomerase (EC 5.3.1.1). Genes: tpiA (C441_02294, M0IRL1)
  D-glyceraldehyde 3-phosphate = dihydroxyacetone phosphate [RHEA:18585]
